One subsystem of EMBL GEMs Micromonospora auratinigra DSM 44815, a genome-scale metabolic model of Micromonospora auratinigra DSM 44815: 9 reactions and 12 genes.
The model file names no subsystems; reactions are grouped by the subsystem or pathway that their identifiers have in BiGG, VMH, KEGG or MetaCyc, so a group may be only a fragment of its pathway.

1. Oxoglutarate dehydrogenase (dihydrolipoamide S-succinyltransferase), EC 2.3.1.61
   CoA + S Succinyldihydrolipoamide => Succinyl-CoA + Dihydrolipoamide  (cytosol)
   Genes: WP_091664207.1 or WP_091667902.1

2. Succinyl-CoA synthetase (ADP-forming), EC 6.2.1.5
   ATP + CoA + Succinate <=> ADP + Phosphate + Succinyl-CoA  (cytosol)
   Genes: WP_091665947.1 and WP_091665949.1

3. Fumarate reductase, EC 1.3.99.1
   2-Demethylmenaquinol 8 + Fumarate => 2-Demethylmenaquinone 8 + Succinate  (cytosol)

4. Fumarase, EC 4.2.1.2
   Fumarate + H2O <=> L-Malate  (cytosol)
   Genes: WP_091666844.1 or WP_091666847.1

5. Malate dehydrogenase, EC 1.1.1.37
   L-Malate + NAD+ <=> H+ + NADH + Oxaloacetate  (cytosol)
   Genes: WP_091665918.1

6. Citrate synthase, EC 2.3.3.3
   Acetyl-CoA + H2O + Oxaloacetate => Citrate + CoA + H+  (cytosol)
   Genes: WP_091657997.1 or WP_091669155.1

7. Aconitase, EC 4.2.1.3
   Citrate <=> Isocitrate  (cytosol)
   Genes: WP_091663148.1

8. Isocitrate dehydrogenase (NADP), EC 1.1.1.42
   Isocitrate + NADP+ <=> 2-Oxoglutarate + CO2 + NADPH  (cytosol)
   Genes: WP_091665908.1

9. 2 oxoglutarate decarboxylase, EC 4.1.1.71
   2-Oxoglutarate + H+ => CO2 + Succinic semialdehyde  (cytosol)
   Genes: WP_091665597.1

Subsystem: Citric Acid Cycle